Pathway: ABC transporters - Varanus komodoensis (Komodo dragon)
KEGG pathway vko02010
Organism: Varanus komodoensis (Komodo dragon) (Eukaryotes > Animals > Reptiles > Squamata)
The steps and any description are KEGG's general ones. This genome's genes are matched to them by orthology.
Class: Environmental Information Processing > Membrane transport

[Genes]
- ABCA1 (123030168): phospholipid-transporting ATPase ABCA1 isoform X1 [K05641]
- 123035370: phospholipid-transporting ATPase ABCA1-like [K05641]
- ABCA2 (123028348): ATP-binding cassette sub-family A member 2 [K05642]
- ABCA3 (123024947): phospholipid-transporting ATPase ABCA3 [K05643]
- ABCA4 (123024497): retinal-specific phospholipid-transporting ATPase ABCA4 [K05644]
- 123020196: cholesterol transporter ABCA5-like isoform X1 [K05648]
- 123020200: LOW QUALITY PROTEIN: cholesterol transporter ABCA5-like [K05648]
- 123033118: ATP-binding cassette sub-family A member 10-like [K05651]
- TAP1 (123023274): antigen peptide transporter 1 [K05653; EC 7.4.2.14]
- TAP2 (123023275): antigen peptide transporter 2 isoform X1 [K05654; EC 7.4.2.14]
- ABCB8 (123019569): mitochondrial potassium channel ATP-binding subunit [K05655]
- ABCB9 (123028678): ABC-type oligopeptide transporter ABCB9 isoform X1 [K05656]
- ABCB10 (123018474): ATP-binding cassette sub-family B member 10, mitochondrial isoform X1 [K05657]
- ABCB1 (123020652): ATP-dependent translocase ABCB1 [K05659; EC 7.6.2.2]
- 123022737: ATP-dependent translocase ABCB1-like [K05660]
- 123022859: LOW QUALITY PROTEIN: ATP-dependent translocase ABCB1-like [K05660]
- ABCB6 (123027349): ATP-binding cassette sub-family B member 6 [K05661]
- ABCB7 (123021909): iron-sulfur clusters transporter ABCB7, mitochondrial isoform X1 [K05662]
- ABCB11 (123017203): bile salt export pump isoform X1 [K05664]
- 123025135: multidrug resistance-associated protein 1-like [K05665; EC 7.6.2.3]
- ABCC2 (123026494): ATP-binding cassette sub-family C member 2 isoform X1 [K05666]
- ABCC3 (123018146): ATP-binding cassette sub-family C member 3 isoform X1 [K05667]
- ABCC4 (123027244): ATP-binding cassette sub-family C member 4 isoform X1 [K05673]
- ABCC5 (123019436): multidrug resistance-associated protein 5 isoform X1 [K05668]
- 123025211: ATP-binding cassette sub-family C member 6-like isoform X1 [K05669]
- ABCC10 (123033431): ATP-binding cassette sub-family C member 10 [K05674]
- ABCC12 (123022368): ATP-binding cassette sub-family C member 12 [K05672]
- 123029138: multidrug resistance-associated protein 1-like [K05670]
- CFTR (123019836): cystic fibrosis transmembrane conductance regulator [K05031; EC 5.6.1.6]
- ABCC8 (123021194): ATP-binding cassette sub-family C member 8 isoform X1 [K05032]
- ABCC9 (123034665): ATP-binding cassette sub-family C member 9 isoform X1 [K05033]
- ABCD2 (123020093): ATP-binding cassette sub-family D member 2 [K05676; EC 7.6.2.4]
- ABCD3 (123024527): ATP-binding cassette sub-family D member 3 [K05677; EC 7.6.2.4]
- ABCD4 (123026784): lysosomal cobalamin transporter ABCD4 isoform X1 [K05678; EC 7.6.2.8]
- ABCG1 (123029442): ATP-binding cassette sub-family G member 1 [K05679]
- ABCG4 (123028076): ATP-binding cassette sub-family G member 4 [K05680]
- 123018171: broad substrate specificity ATP-binding cassette transporter ABCG2-like [K05681]
- 123018410: broad substrate specificity ATP-binding cassette transporter ABCG2-like isoform X1 [K05681]
- 123022772: broad substrate specificity ATP-binding cassette transporter ABCG2-like isoform X1 [K05681]
- 123022830: broad substrate specificity ATP-binding cassette transporter ABCG2-like [K05681]
